Organism: Phocaeicola plebeius. Proteins placed by automatic annotation (unreviewed entries).

Sub-pathway: L-serine from 3-phospho-D-glycerate
Step 2 of 3: phosphoserine transaminase (EC 2.6.1.52). Genes: serC (DXD04_16155, A0A3E4W0W1)
  O-phospho-L-serine + 2-oxoglutarate = 3-phosphooxypyruvate + L-glutamate [RHEA:14329]
  4-(phosphooxy)-L-threonine + 2-oxoglutarate = (R)-3-hydroxy-2-oxo-4-phosphooxybutanoate + L-glutamate [RHEA:16573]
Step 3 of 3: phosphoserine phosphatase (EC 3.1.3.3). Genes: serB (DXD04_05580, A0A3E4VZN4)
  O-phospho-L-serine + H2O = L-serine + phosphate [RHEA:21208]
  O-phospho-D-serine + H2O = D-serine + phosphate [RHEA:24873]

Pathway: L-serine biosynthesis (amino-acid biosynthesis) in Phocaeicola plebeius.
